A KEGG organism pathway
Organism: Capilliphycus salinus (Prokaryotes > Bacteria > Cyanobacteriota > Capilliphycus)
Derived from the reference map by orthology, which does not show that the pathway is active here.
Only part of this genome's gene assignments is listed here.

Reaction sequence 1:
(1) L-Serine <=> O-Acetyl-L-serine. L-Serine + Acetyl-CoA <=> O-Acetyl-L-serine + CoA (R00586, EC 2.3.1.30). Catalysed by serine O-acetyltransferase: ACL6C3_11345.
(2) O-Acetyl-L-serine + Hydrogen sulfide => L-Cysteine. O-Acetyl-L-serine + Hydrogen sulfide <=> L-Cysteine + Acetate (R00897, EC 2.5.1.47). Catalysed by cysteine synthase: cysK (ACL6C3_25365).

Reaction sequence 2 (genes listed for only part of it):
(1) L-Methionine => S-Adenosyl-L-methionine. Orthophosphate + Diphosphate + S-Adenosyl-L-methionine <=> ATP + L-Methionine + H2O (R00177, EC 2.5.1.6). Catalysed by S-adenosylmethionine synthetase: metK (ACL6C3_09350).
(2) S-Adenosyl-L-methionine => S-Adenosyl-L-homocysteine. S-Adenosyl-L-methionine + DNA cytosine <=> S-Adenosyl-L-homocysteine + 5-Methylcytosine in DNA (R04858, EC 2.1.1.37). Catalysed by DNA (cytosine-5)-methyltransferase 1: dcm (ACL6C3_01290), ACL6C3_21045.
(3) S-Adenosyl-L-homocysteine => L-Homocysteine. S-Adenosyl-L-homocysteine + H2O <=> Adenosine + L-Homocysteine (R00192, EC 3.13.2.1). Catalysed by adenosylhomocysteinase: ahcY (ACL6C3_25620).
(4) L-Serine + L-Homocysteine => L-Cystathionine. Reaction R01290.

Further reactions:
  S-Adenosyl-L-methionine => S-Adenosylmethioninamine. S-Adenosyl-L-methionine + H+ <=> S-Adenosylmethioninamine + CO2 (R00178, EC 4.1.1.50). Catalysed by S-adenosylmethionine decarboxylase: speD (ACL6C3_01125), speD (ACL6C3_04765).
  5'-Methylthioadenosine => S-Methyl-5-thio-D-ribose 1-phosphate. 5'-Methylthioadenosine + Orthophosphate <=> Adenine + S-Methyl-5-thio-D-ribose 1-phosphate (R01402, EC 2.4.2.28). Catalysed by purine-nucleoside/S-methyl-5'-thioadenosine phosphorylase / adenosine deaminase: pgeF (ACL6C3_29445).
  S-Methyl-5-thio-D-ribose 1-phosphate <=> S-Methyl-5-thio-D-ribulose 1-phosphate (R04420, EC 5.3.1.23). Catalysed by methylthioribose-1-phosphate isomerase: mtnA (ACL6C3_09330).
  S-Methyl-5-thio-D-ribulose 1-phosphate => 2,3-Diketo-5-methylthiopentyl-1-phosphate. S-Methyl-5-thio-D-ribulose 1-phosphate <=> 2,3-Diketo-5-methylthiopentyl-1-phosphate + H2O (R07392, EC 4.2.1.109). Catalysed by methylthioribulose-1-phosphate dehydratase: mtnB (ACL6C3_31180).
  L-Homoserine => O-Phospho-L-homoserine. ATP + L-Homoserine <=> ADP + O-Phospho-L-homoserine (R01771, EC 2.7.1.39). Catalysed by homoserine kinase: thrB (ACL6C3_07495).
  L-Homocysteine => L-Methionine. 5-Methyltetrahydrofolate + L-Homocysteine <=> Tetrahydrofolate + L-Methionine (R00946, EC 2.1.1.13). Catalysed by 5-methyltetrahydrofolate--homocysteine methyltransferase: metH (ACL6C3_24095).
  L-Homocysteine => L-Methionine. 5-Methyltetrahydropteroyltri-L-glutamate + L-Homocysteine <=> Tetrahydropteroyltri-L-glutamate + L-Methionine (R04405, EC 2.1.1.14). Catalysed by 5-methyltetrahydropteroyltriglutamate--homocysteine methyltransferase: metE (ACL6C3_19150).
  L-Aspartate 4-semialdehyde => L-Homocysteine. Hydrogen sulfide + L-Aspartate 4-semialdehyde + 2 Reduced ferredoxin + 2 H+ <=> L-Homocysteine + H2O + 2 Oxidized ferredoxin (R12505, EC 2.8.1.16). Catalysed by L-aspartate semialdehyde sulfurtransferase ferredoxin: ACL6C3_04165.
  3-Sulfino-L-alanine => 3-Sulfinylpyruvate. 3-Sulfino-L-alanine + 2-Oxoglutarate <=> 3-Sulfinylpyruvate + L-Glutamate (R02619, EC 2.6.1.1). Catalysed by aspartate aminotransferase: ACL6C3_26645.
  L-Cysteine <=> Mercaptopyruvate. L-Cysteine + 2-Oxoglutarate <=> Mercaptopyruvate + Glutamate (R00896, EC 2.6.1.1). Catalysed by aspartate aminotransferase: ACL6C3_26645.
  L-Cysteate <=> 3-Sulfopyruvate. L-Cysteate + 2-Oxoglutarate <=> 3-Sulfopyruvate + L-Glutamate (R02433, EC 2.6.1.1). Catalysed by aspartate aminotransferase: ACL6C3_26645.
  3-Phosphonooxypyruvate <=> 3-Phospho-D-glycerate. 3-Phospho-D-glycerate + NAD+ <=> 3-Phosphonooxypyruvate + NADH + H+ (R01513, EC 1.1.1.95). Catalysed by D-3-phosphoglycerate dehydrogenase / 2-oxoglutarate reductase: serA (ACL6C3_16940).
  O-Phospho-L-serine => L-Cysteine. O-Phospho-L-serine + Hydrogen sulfide <=> L-Cysteine + Orthophosphate (R07274, EC 2.5.1.47). Catalysed by cysteine synthase: cysK.
  (2R)-3-Sulfolactate <=> 3-Sulfopyruvate. (2R)-3-Sulfolactate + NAD+ <=> 3-Sulfopyruvate + NADH + H+ (R07136, EC 1.1.1.37). Catalysed by malate dehydrogenase: mdh (ACL6C3_25790).

This pathway is Cysteine and methionine metabolism - Capilliphycus salinus.
KEGG pathway csau00270
Class: Metabolism > Amino acid metabolism

Modules complete in this genome:
  Cysteine biosynthesis, serine => cysteine (M00021)
